A KEGG organism pathway
Organism: Candidatus Cloacimonas acidaminovorans (Prokaryotes > Bacteria > Cloacimonadota > Cloacimonas)
Projected from a reference pathway through KEGG orthologs, so not all of it need apply to this organism.

Interactions and regulation (reference wiring, genes placed by orthology)
* hypothetical protein binds CLOAM1032 [acrB].
* The complex of hypothetical protein + CLOAM1032 [acrB] binds hypothetical protein.
* lpxA activates KDO2-lipid A.

Genes
* CLOAM1516: putative N-acetylmuramoyl-L-alanine amidase [K01448; EC 3.5.1.28]
* CLOAM0010: protease degQ (fragment) [K04771; EC 3.4.21.107]
* degQ (CLOAM1866): protease degQ [K04771; EC 3.4.21.107]
* hypothetical protein (CLOAM1033): putative signal peptide [K03585]
* CLOAM1032: outer membrane efflux protein (fragment) [K18138]
* hypothetical protein (CLOAM0087): putative signal peptide [K12340]
* lpxA (CLOAM1380): UDP-N-acetylglucosamine acetyltransferase [K00677; EC 2.3.1.129]

Name of this pathway: Cationic antimicrobial peptide (CAMP) resistance - Candidatus Cloacimonas acidaminovorans
KEGG pathway caci01503
Class: Human Diseases > Drug resistance: antimicrobial
